GDP-alpha-D-mannose biosynthesis in Paraglaciecola arctica BSs20135

Class: Nucleotide-sugar biosynthesis. Proteins placed by automatic annotation (unreviewed entries).

Sub-pathway: GDP-alpha-D-mannose from alpha-D-mannose 1-phosphate (GTP route)
Step 1 of 1: mannose-1-phosphate guanylyltransferase (EC 2.7.7.13). Genes: manC (GARC_1096, K6YIT5)
  alpha-D-mannose 1-phosphate + GTP + H(+) = GDP-alpha-D-mannose + diphosphate [RHEA:15229]
